Pentose phosphate pathway in Chaetomium globosum CBS 148.51

Class: Carbohydrate degradation. Proteins placed by automatic annotation (unreviewed entries).

Sub-pathway: D-ribose 5-phosphate from D-ribulose 5-phosphate (non-oxidative stage)
Step 1 of 1: ribose-5-phosphate isomerase (EC 5.3.1.6). Genes: CHGG_05071 (Q2GZH5)
  aldehydo-D-ribose 5-phosphate = D-ribulose 5-phosphate [RHEA:14657]

Sub-pathway: D-glyceraldehyde 3-phosphate and beta-D-fructose 6-phosphate from D-ribose 5-phosphate and D-xylulose 5-phosphate (non-oxidative stage)
Step 2 of 3: transaldolase (EC 2.2.1.2). Genes: CHGG_06402 (Q2H4L3)
  D-sedoheptulose 7-phosphate + D-glyceraldehyde 3-phosphate = D-erythrose 4-phosphate + beta-D-fructose 6-phosphate [RHEA:17053]

Sub-pathway: D-ribulose 5-phosphate from D-glucose 6-phosphate (oxidative stage)
Step 1 of 3: glucose-6-phosphate dehydrogenase (NADP(+)) (EC 1.1.1.49); glucose-6-phosphate dehydrogenase [NAD(P)(+)] (EC 1.1.1.363). Genes: CHGG_01605 (Q2HDU9)
  D-glucose 6-phosphate + NADP(+) = 6-phospho-D-glucono-1,5-lactone + NADPH + H(+) [RHEA:15841]
Step 2 of 3: 6-phosphogluconolactonase (EC 3.1.1.31). Genes: CHGG_05799 (Q2H6B6)
  6-phospho-D-glucono-1,5-lactone + H2O = 6-phospho-D-gluconate + H(+) [RHEA:12556]
Step 3 of 3: phosphogluconate dehydrogenase (NADP(+)-dependent, decarboxylating) (EC 1.1.1.44). Genes: CHGG_00843 (Q2HG11)
  6-phospho-D-gluconate + NADP(+) = D-ribulose 5-phosphate + CO2 + NADPH [RHEA:10116]

Sub-pathway: D-xylulose 5-phosphate from D-ribulose 5-phosphate (non-oxidative stage)
Step 1 of 1: ribulose-phosphate 3-epimerase (EC 5.1.3.1). Genes: CHGG_05930 (Q2H5Y5)
  D-ribulose 5-phosphate = D-xylulose 5-phosphate [RHEA:13677]
